Organism: candidate division MSBL1 archaeon SCGC-AAA259E19. Proteins placed by automatic annotation (unreviewed entries).

Sub-pathway: D-glyceraldehyde 3-phosphate and glycerone phosphate from D-glucose
Step 2 of 4: glucose-6-phosphate isomerase (EC 5.3.1.9). Genes: AKJ65_02220 (A0A133ULY0), AKJ65_01915 (A0A133UMD8)
  alpha-D-glucose 6-phosphate = beta-D-fructose 6-phosphate [RHEA:11816]

Pathway: glycolysis (carbohydrate degradation) in candidate division MSBL1 archaeon SCGC-AAA259E19.
